Caprolactam degradation - Actinomadura parvosata subsp. kistnae
KEGG pathway noa00930
Organism: Actinomadura parvosata subsp. kistnae (Prokaryotes > Bacteria > Actinomycetota > Nonomuraea)
Projected from a reference pathway through KEGG orthologs, so not all of it need apply to this organism.
Class: Metabolism > Xenobiotics biodegradation and metabolism

Reactions
- Cyclohexanone => epsilon-Caprolactone. Cyclohexanone + Oxygen + NADPH + H+ <=> epsilon-Caprolactone + NADP+ + H2O (R02231, EC 1.14.13.22). Catalysed by cyclohexanone monooxygenase: BKM31_19730.
- epsilon-Caprolactone => 6-Hydroxyhexanoic acid. epsilon-Caprolactone + H2O <=> 6-Hydroxyhexanoic acid (R03751, EC 3.1.1.17, 3.1.1.83). Catalysed by gluconolactonase: BKM31_46250; epsilon-lactone hydrolase: BKM31_25815, BKM31_12670, BKM31_05730.
- 5-Carboxy-2-pentenoyl-CoA => (3S)-3-Hydroxyadipyl-CoA. 5-Carboxy-2-pentenoyl-CoA + H2O <=> (3S)-3-Hydroxyadipyl-CoA (R06942, EC 4.2.1.17). Catalysed by enoyl-CoA hydratase: BKM31_53150, BKM31_52255.
- 6-Aminohexanoate cyclic oligomer => [N-(6-Aminohexanoyl)]n. 6-Aminohexanoate cyclic oligomer + H2O <=> [N-(6-Aminohexanoyl)]n (R10978, EC 3.5.1.117). Catalysed by 6-aminohexanoate-oligomer endohydrolase: BKM31_31370.
- [N-(6-Aminohexanoyl)]n <=> N-(6-Aminohexanoyl)-6-aminohexanoate (R10979, EC 3.5.1.117). Catalysed by 6-aminohexanoate-oligomer endohydrolase: BKM31_31370.

Compounds on the reference map, across all species
Cyclohexanone; Cyclohexylamine; Cyclohexanol; 2-Hydroxycyclohexan-1-one; N-(6-Aminohexanoyl)-6-aminohexanoate; epsilon-Caprolactone; 3-Oxoadipyl-CoA; 6-Aminohexanoate; Cyclohexylsulfamate; 6-Hydroxyhexan-6-olide; trans-1,2-Cyclohexanediol; 1,8-Diazacyclotetradecane-2,9-dione; Adipate semialdehyde; 6-Hydroxyhexanoic acid; Adipate; Cyclohexane-1,2-dione; epsilon-Caprolactam; Cyclohexane; N-Cyclohexylformamide; Cyclohexyl isocyanide; cis-1,2-Cyclohexanediol; Adipyl-CoA; 5-Carboxy-2-pentenoyl-CoA; (3S)-3-Hydroxyadipyl-CoA; [N-(6-Aminohexanoyl)]n; 6-Aminohexanoate cyclic oligomer

Related pathways
- Benzoate degradation
